# Pigc
Organism: Rattus norvegicus (translated from human by orthology)
Identifier: Q5PQQ4
Protein name: Phosphatidylinositol N-acetylglucosaminyltransferase subunit C

Regulation collected from pathway and interaction resources:
- Foxp3 regulates transcription of Pigc [HTRIdb; PMID 20554955]
- Binding partners, no direction known: A6HRJ3 [HPRD, SPIKE; PMID 16169070, 16713569]; Piga [HINT, SPIKE; PMID 10944123, 9463366, 16189514]; Pigq [HPRD, SPIKE; PMID 9463366, 16189514]